quercetin gentiotetraside biosynthesis

Organism: Zea mays Oh7B
Source: MaizeGDB_E2P2_Oh7B E2P2 pathway table (computationally predicted pathway/genome database)

Identifier: PWY-7137
Pathway class: Flavonol Biosynthesis
Linked pathways: quercetin -> flavonol biosynthesis
Expected taxonomic range: Magnoliopsida
Expected taxonomic range: Magnoliopsida
References: PMID 11130659, 20921162, 17935117, 19075837, 16137727, 12946402, 10973093, 14644434, 15842621, 19561332, 17940060

Summary (from the reference record of this pathway):
Flavonoids belong to one of the best studied secondary metabolite classes because of the important roles they play in a plants life and the beneficiary effects they have on human health. The functions of the widely-distributed flavonoids are variegated and often distinct from each other within the plant kingdom reaching from pigmentation, pollinator attraction and UV screen to acting as signaling molecules between species, regulatory and hormonal functions and defense [PMID 11130659] [PMID 20921162]. Flavonoids exhibit antioxidant, antiallergenic, anti-inflammatory, anti-cancer and neuropharmacological activities [PMID 17935117] [PMID 19075837] which have been extensively exploited for long-term health benefits in humans. The vast structural diversity of flavonoids (~9000 compounds) can be attributed to modifications of the flavonoid core skeleton by e.g. glycolysation, acylation, methylation, prenylation and hydroxylation [PMID 16137727] [PMID 12946402]. Glycosylation not only contributes to the variety and complexity of flavonoids but also enhances their water solubility and consequently improves their chemical stability, metabolic availability and bioactivity [PMID 10973093]. Glycosyltransferases which attach additional sugar groups to existing sugar moieties of glucosides are less frequently reported in the literature despite the fact that the resulting compounds have been shown to further increase water solubility [PMID 14644434] and participate in the modification of physiological traits like color [PMID 15842621] and taste (see naringenin glycoside biosynthesis). The formation of quercetin gentiotetroside is based on the catalytic activity of a flavonol 1,6-glucosyltransferase which sequentially elongates the glucosidic side-chain of quercetin-3-glucoside by 1,6-addition of β-D-glucose to the respective terminal β-D-glucose of the growing gentioside (this pathway), (+)-sesaminol 2-O-β-D-glucoside (see sesaminol glucoside biosynthesis) and curcumin monoglucoside (see curcumin glucoside biosynthesis). The flavonol 1,6-glucosyltransferase (UGT3) did not express activity towards aglycones but accepted other monoglucosylated flavonols such as myricetin 3-O-glucoside and kaempferol-3-glucoside, the flavone glucosides apigenin 7-O-β-D-glucoside and luteolin 7-O-glucoside and the flavanone glucoside genistin forming the corresponding gentiobiosides with varying catalytic efficiency [PMID 19561332] [PMID 17940060]. However, phenolic gentiosides have not yet been identified in Catharanthus roseus and the in vivo activity of UGT3 remains to be shown.

Reaction steps:
1. quercetin + UDP-α-D-glucose => UDP + quercetin-3-O-β-D-glucoside + H+ (EC 2.4.1.91; RXN1F-462)
   enzyme: flavonol 3-O-glucosyltransferase, encoded by Zm00038ab059400, Zm00038ab059430, Zm00038ab070020, Zm00038ab072600, Zm00038ab078730, Zm00038ab100630, Zm00038ab101160, Zm00038ab101180, Zm00038ab111010, Zm00038ab111020, Zm00038ab202290, Zm00038ab245310, Zm00038ab250710, Zm00038ab250720, Zm00038ab250730, Zm00038ab252930, Zm00038ab311470, Zm00038ab311480, Zm00038ab402710, Zm00038ab402720, Zm00038ab402780, Zm00038ab443060
2. quercetin-3-O-β-D-glucoside + UDP-α-D-glucose => quercetin-3-gentiobioside + UDP (EC 2.4.1; RXN-13797)
   no enzyme is linked to this step in the database
3. UDP-α-D-glucose + quercetin-3-gentiobioside => quercetin-3-gentiotrioside + UDP + H+ (EC 2.4.1.-; RXN-13798)
   no enzyme is linked to this step in the database
4. UDP-α-D-glucose + quercetin-3-gentiotrioside => quercetin-3-gentiotetraside + UDP + H+ (EC 2.4.1.-; RXN-13799)
   no enzyme is linked to this step in the database

Genes (22): Zm00038ab059400, Zm00038ab059430, Zm00038ab070020, Zm00038ab072600, Zm00038ab078730, Zm00038ab100630, Zm00038ab101160, Zm00038ab101180, Zm00038ab111010, Zm00038ab111020, Zm00038ab202290, Zm00038ab245310, Zm00038ab250710, Zm00038ab250720, Zm00038ab250730, Zm00038ab252930, Zm00038ab311470, Zm00038ab311480, Zm00038ab402710, Zm00038ab402720, Zm00038ab402780, Zm00038ab443060
